Organism: Lawsonia intracellularis N343, genome GCF_000331715.1 (Thermodesulfobacteriota); 21 of 21 orthologous groups of one pathway present.

- RpsA, Ribosomal protein S1 (COG0539): LAW_RS04125 (WP_011526838.1, 574 aa)
- RpsB, Ribosomal protein S2 (COG0052): LAW_RS02080 (WP_011526462.1, 291 aa)
- RpsC, Ribosomal protein S3 (COG0092): LAW_RS05280 (WP_011527049.1, 213 aa)
- RpsD, Ribosomal protein S4 or related protein (COG0522): LAW_RS05370 (WP_011527064.1, 208 aa)
- RpsE, Ribosomal protein S5 (COG0098): LAW_RS05335 (WP_011527058.1, 163 aa)
- RpsF, Ribosomal protein S6 (COG0360): LAW_RS01945 (WP_011526437.1, 105 aa)
- RpsG, Ribosomal protein S7 (COG0049): LAW_RS05155 (WP_011527026.1, 156 aa)
- RpsH, Ribosomal protein S8 (COG0096): LAW_RS05320 (WP_011527055.1, 126 aa)
- RpsI, Ribosomal protein S9 (COG0103): LAW_RS03085 (WP_011526643.1, 130 aa)
- RpsJ, Ribosomal protein S10 (COG0051): LAW_RS05245 (WP_011527042.1, 105 aa)
- RpsK, Ribosomal protein S11 (COG0100): LAW_RS05365 (WP_011527063.1, 129 aa)
- RpsL, Ribosomal protein S12 (COG0048): LAW_RS05150 (WP_011527025.1, 123 aa)
- RpsM, Ribosomal protein S13 (COG0099): LAW_RS05360 (WP_011527062.1, 122 aa)
- RpsN, Ribosomal protein S14 (COG0199): LAW_RS05315 (WP_015353802.1, 61 aa)
- RpsO, Ribosomal protein S15P/S13E (COG0184): LAW_RS05495 (WP_011526353.1, 89 aa)
- RpsP, Ribosomal protein S16 (COG0228): LAW_RS03165 (WP_015353754.1, 82 aa)
- RpsQ, Ribosomal protein S17 (COG0186): LAW_RS05295 (WP_011527051.1, 88 aa)
- RpsR, Ribosomal protein S18 (COG0238): LAW_RS01950 (WP_015353724.1, 87 aa)
- RpsS, Ribosomal protein S19 (COG0185): LAW_RS05270 (WP_011527047.1, 93 aa)
- RpsT, Ribosomal protein S20 (COG0268): LAW_RS01660 (WP_015353719.1, 90 aa)
- RpsU, Ribosomal protein S21 (COG0828): LAW_RS02840 (WP_041817088.1, 66 aa)

Pathway or system: Ribosome 30S subunit.
